A KEGG organism pathway
Organism: Moorena producens (Prokaryotes > Bacteria > Cyanobacteriota > Moorena)
Projected from a reference pathway through KEGG orthologs, so not all of it need apply to this organism.

[Reaction sequence 1]
1) Pyruvate + Thiamin diphosphate => 2-(alpha-Hydroxyethyl)thiamine diphosphate. Pyruvate + Thiamin diphosphate <=> 2-(alpha-Hydroxyethyl)thiamine diphosphate + CO2 (R00014, EC 1.2.4.1). Catalysed by pyruvate dehydrogenase E1 component subunit alpha: BJP34_18525; pyruvate dehydrogenase E1 component subunit beta: BJP34_22515.
2) 2-(alpha-Hydroxyethyl)thiamine diphosphate + Enzyme N6-(lipoyl)lysine <=> [Dihydrolipoyllysine-residue acetyltransferase] S-acetyldihydrolipoyllysine + Thiamin diphosphate (R03270, EC 1.2.4.1). Catalysed by pyruvate dehydrogenase E1 component subunit alpha: BJP34_18525; pyruvate dehydrogenase E1 component subunit beta: BJP34_22515.
3) [Dihydrolipoyllysine-residue acetyltransferase] S-acetyldihydrolipoyllysine <=> Acetyl-CoA + Enzyme N6-(dihydrolipoyl)lysine. Acetyl-CoA + Enzyme N6-(dihydrolipoyl)lysine <=> CoA + [Dihydrolipoyllysine-residue acetyltransferase] S-acetyldihydrolipoyllysine (R02569, EC 2.3.1.12). Catalysed by pyruvate dehydrogenase E2 component (dihydrolipoyllysine-residue acetyltransferase): BJP34_05370.
* Alternative to steps 1-3: Pyruvate => Acetyl-CoA. Pyruvate + CoA + NAD+ <=> Acetyl-CoA + CO2 + NADH + H+ (R00209, EC 1.2.1.104). Catalysed by pyruvate dehydrogenase E1 component subunit alpha: BJP34_18525; pyruvate dehydrogenase E1 component subunit beta: BJP34_22515; dihydrolipoyl dehydrogenase: BJP34_20940; pyruvate dehydrogenase E2 component (dihydrolipoyllysine-residue acetyltransferase): BJP34_05370.
4) Enzyme N6-(dihydrolipoyl)lysine <=> Enzyme N6-(lipoyl)lysine. Enzyme N6-(dihydrolipoyl)lysine + NAD+ <=> Enzyme N6-(lipoyl)lysine + NADH + H+ (R07618, EC 1.8.1.4). Catalysed by dihydrolipoyl dehydrogenase: BJP34_20940.

[Reaction sequence 2]
1) Phosphoenolpyruvate + CO2 => Oxaloacetate. Orthophosphate + Oxaloacetate <=> H2O + Phosphoenolpyruvate + CO2 (R00345, EC 4.1.1.31). Catalysed by phosphoenolpyruvate carboxylase: BJP34_26130.
2) Oxaloacetate <=> (S)-Malate. (S)-Malate + NAD+ <=> Oxaloacetate + NADH + H+ (R00342, EC 1.1.1.37). Catalysed by malate dehydrogenase: BJP34_06010.

[Further reactions]
* Pyruvate <=> Phosphoenolpyruvate. ATP + Pyruvate + H2O <=> AMP + Phosphoenolpyruvate + Orthophosphate (R00199, EC 2.7.9.2). Catalysed by pyruvate, water dikinase: BJP34_22705, BJP34_30885, BJP34_32520.
* Phosphoenolpyruvate => Pyruvate. ATP + Pyruvate <=> ADP + Phosphoenolpyruvate (R00200, EC 2.7.1.40). Catalysed by pyruvate kinase: BJP34_21295.
* Acetyl phosphate => Acetate. Acetyl phosphate + H2O <=> Acetate + Orthophosphate (R00317, EC 3.6.1.7). Catalysed by acylphosphatase: BJP34_27570.
* Acetate <=> Acetyl adenylate. ATP + Acetate <=> Diphosphate + Acetyl adenylate (R00316, EC 6.2.1.1). Catalysed by acetyl-CoA synthetase: BJP34_00285.
* Acetyl adenylate <=> Acetyl-CoA. Acetyl adenylate + CoA <=> AMP + Acetyl-CoA (R00236, EC 6.2.1.1). Catalysed by acetyl-CoA synthetase: BJP34_00285.
* Acetyl-CoA => (R)-2-Hydroxybutane-1,2,4-tricarboxylate. Acetyl-CoA + H2O + 2-Oxoglutarate <=> (R)-2-Hydroxybutane-1,2,4-tricarboxylate + CoA (R00271, EC 2.3.3.14). Catalysed by homocitrate synthase NifV: BJP34_16110.
* (S)-Malate <=> Pyruvate. (S)-Malate + NAD+ <=> Pyruvate + CO2 + NADH + H+ (R00214, EC 1.1.1.38). Catalysed by malate dehydrogenase (oxaloacetate-decarboxylating): BJP34_32485.
* Acetyl-CoA => Malonyl-CoA. ATP + Acetyl-CoA + HCO3- <=> ADP + Orthophosphate + Malonyl-CoA (R00742, EC 6.4.1.2). Catalysed by acetyl-CoA carboxylase, biotin carboxylase subunit: BJP34_34350; acetyl-CoA carboxylase carboxyl transferase subunit alpha: BJP34_07675; acetyl-CoA carboxylase carboxyl transferase subunit beta: BJP34_32165; acetyl-CoA carboxylase biotin carboxyl carrier protein: BJP34_21610.
* Acetyl-CoA => alpha-Isopropylmalate. alpha-Isopropylmalate + CoA <=> Acetyl-CoA + 3-Methyl-2-oxobutanoic acid + H2O (R01213, EC 2.3.3.13). Catalysed by 2-isopropylmalate synthase: BJP34_22150, BJP34_05500.
* (R)-Lactate <=> Pyruvate. (R)-Lactate + NAD+ <=> Pyruvate + NADH + H+ (R00704, EC 1.1.1.28). Catalysed by D-lactate dehydrogenase: BJP34_28110.
* Phosphoenolpyruvate => Pyruvate. Nucleoside triphosphate + Pyruvate <=> NDP + Phosphoenolpyruvate (R02320, EC 2.7.1.40). Catalysed by pyruvate kinase: BJP34_21295.
* (S)-Malate <=> Fumarate. (S)-Malate <=> Fumarate + H2O (R01082, EC 4.2.1.2). Catalysed by fumarate hydratase, class II: BJP34_23360.
* Acetaldehyde <=> Acetyl-CoA. Acetaldehyde + CoA + NAD+ <=> Acetyl-CoA + NADH + H+ (R00228, EC 1.2.1.10). Catalysed by acetaldehyde dehydrogenase (acetylating): BJP34_31685.
* Acetaldehyde <=> Acetate. Acetaldehyde + NAD+ + H2O <=> Acetate + NADH + H+ (R00710, EC 1.2.1.3). Catalysed by aldehyde dehydrogenase (NAD+): BJP34_10025, BJP34_23735.
* Ethanol <=> Acetaldehyde. Ethanol + NAD+ <=> Acetaldehyde + NADH + H+ (R00754, EC 1.1.1.1). Catalysed by S-(hydroxymethyl)glutathione dehydrogenase / alcohol dehydrogenase: BJP34_04595.
* (R)-S-Lactoylglutathione => (R)-Lactate. (R)-S-Lactoylglutathione + H2O <=> Glutathione + (R)-Lactate (R01736, EC 3.1.2.6). Catalysed by hydroxyacylglutathione hydrolase: BJP34_22430.
* (R)-S-Lactoylglutathione <=> Methylglyoxal. (R)-S-Lactoylglutathione <=> Glutathione + Methylglyoxal (R02530, EC 4.4.1.5). Catalysed by lactoylglutathione lyase: BJP34_18795.

[Compounds on the reference map, across all species]
Pyruvate; Acetyl-CoA; Acetate; Oxaloacetate; Succinate; Formate; Thiamin diphosphate; Phosphoenolpyruvate; Malonyl-CoA; Acetaldehyde; Fumarate; (S)-Malate; (S)-Lactate; Acetyl phosphate; (R)-Lactate; Acetoacetyl-CoA; (S)-Lactaldehyde; Ethanol; Methylglyoxal; (R)-Lactaldehyde; (R)-2-Hydroxybutane-1,2,4-tricarboxylate; (R)-2-Ethylmalate; alpha-Isopropylmalate; Acetylenedicarboxylate; (R)-S-Lactoylglutathione; 2-Hydroxyethylenedicarboxylate; 2-(alpha-Hydroxyethyl)thiamine diphosphate; Acetyl adenylate; 2-Propylmalate; Enzyme N6-(lipoyl)lysine; Enzyme N6-(dihydrolipoyl)lysine; [Dihydrolipoyllysine-residue acetyltransferase] S-acetyldihydrolipoyllysine

Name of this pathway: Pyruvate metabolism - Moorena producens
KEGG pathway mpro00620
Class: Metabolism > Carbohydrate metabolism

[Modules complete in this genome]
* CAM (Crassulacean acid metabolism), dark (M00168)
* Pyruvate oxidation, pyruvate => acetyl-CoA (M00307)

[Related pathways]
* Glycolysis / Gluconeogenesis; Citrate cycle (TCA cycle); Fatty acid biosynthesis; Alanine, aspartate and glutamate metabolism; Glycine, serine and threonine metabolism; Valine, leucine and isoleucine biosynthesis; Lysine biosynthesis; Glyoxylate and dicarboxylate metabolism; Propanoate metabolism; Butanoate metabolism; Nicotinate and nicotinamide metabolism
